# Carbon fixation pathways in prokaryotes - Thalassoglobus polymorphus
KEGG pathway tpol00720
Organism: Thalassoglobus polymorphus (Prokaryotes > Bacteria > Planctomycetota > Thalassoglobus)
Genes are placed on KEGG's reference pathway by orthology. The organism may not use every step.
Class: Metabolism > Energy metabolism

Carbon fixation is an important pathway for autotrophs living in various environments. Plants and cyanobacteria fix CO2 as organic compounds using solar energy mainly by the reductive pentose phosphate cycle (also called Calvin cycle, Calvin-Benson cycle, or Calvin-Benson-Bassham cycle). There are, at least, five additional carbon fixation pathways known to exist in autotrophic bacteria and archaea, which differ in reducing compounds, energy source, and oxygen sensitivity of enzymes. (i) The reductive citric acid cycle (Arnon-Buchanan cycle) is found in microaerophiles and anaerobes, such as green sulfur bacteria. In one complete turn of this cycle, four molecules of CO2 are fixed by the enzymes that are sensitive to oxygen, resulting in the production of one molecule of oxaloacetate, which is itself an intermediate of the cycle. (ii) The reductive acetyl-CoA pathway (Wood-Ljungdahl pathway) is found in strictly anaerobic bacteria and archaea (Proteobacteria, Planctomycetes, Spirochaetes, and Euryarchaeota), some of which are methane-forming. A bifunctional enzyme, carbon monoxide dehydrogenase/acetyl-CoA synthase, catalyzes the reactions from CO2 to CO and from CO2 to a methyl group, and then to generate acetyl-CoA. (iii) The 3-hydroxypropionate bicycle is found in some green non-sulphur bacteria of the family Chloroflexaceae. In one complete turn of this bicycle, three molecules of bicarbonate are converted into one molecule of pyruvate. In addition, this bicycle provides the secondary benefit of useful intermediates for biosynthesis: acetyl-CoA, glyoxylate, and succinyl-CoA. (iv) The hydroxypropionate-hydroxybutyrate cycle is found in aerobic Crenarchaeota, Acidianus, Metallosphaera, and Sulfolobales. Some of the intermediates and the carboxylation reactions are the same as in the 3-hydroxypropionate bicycle. One complete turn of this cycle generates two molecules of acetyl-CoA, one of which is reutilized in the the cycle and the other is removed for cell material biosynthesis. (v) The dicarboxylate-hydroxybutyrate cycle was named after its intermediates: succinate (a kind of dicarboxylate) and hydroxybutyrate. This cycle has been found only in Ignicoccus hospitals, a strictly anaerobic hyperthermophilic archaea. Recent genome study suggests that this cycle may exist in Desulfurococcales (to which Ignicoccus belongs) and Thermoproteales (a taxon close to the origin of archaea). The first half of the cycle, from acetyl-CoA to succinate-CoA, corresponds to the reductive citric acid cycle and the latter half of the cycle, from succinate-CoA to two molecules of acetyl-CoA, corresponds to the hydroxypropionate-hydroxybutyrate cycle.

Phosphate acetyltransferase-acetate kinase pathway, acetyl-CoA => acetate (module M00579, complete in this genome)
1) Acetyl-CoA <=> Acetyl phosphate. Acetyl-CoA + Orthophosphate <=> CoA + Acetyl phosphate (R00230, EC 2.3.1.8). Catalysed by putative phosphotransacetylase: pduL (Mal48_02320).
2) Acetyl phosphate <=> Acetate. ATP + Acetate <=> ADP + Acetyl phosphate (R00315, EC 2.7.2.1). Catalysed by acetate kinase: ackA_1 (Mal48_02290), ackA_2 (Mal48_12310).

Reductive citrate cycle (Arnon-Buchanan cycle) (module M00173, partly present)
1) Acetyl-CoA => Pyruvate. 2 Reduced ferredoxin + Acetyl-CoA + CO2 + 2 H+ <=> 2 Oxidized ferredoxin + Pyruvate + CoA (R01196, EC 1.2.7.11). Catalysed by 2-oxoglutarate/2-oxoacid ferredoxin oxidoreductase subunit alpha: korA (Mal48_44900); 2-oxoglutarate/2-oxoacid ferredoxin oxidoreductase subunit beta: korB (Mal48_44910).
2) Pyruvate => Phosphoenolpyruvate. ATP + Pyruvate + Orthophosphate <=> AMP + Phosphoenolpyruvate + Diphosphate (R00206, EC 2.7.9.1). Catalysed by pyruvate, orthophosphate dikinase: ppdK (Mal48_37150).
3) Phosphoenolpyruvate => Oxaloacetate. Reaction R00345. No gene is listed for this step.
- Alternative to steps 2-3: Pyruvate => Oxaloacetate. ATP + Pyruvate + HCO3- <=> ADP + Orthophosphate + Oxaloacetate (R00344, EC 6.4.1.1). Catalysed by pyruvate carboxylase: cfiB (Mal48_22860).
4) Oxaloacetate => (S)-Malate. (S)-Malate + NAD+ <=> Oxaloacetate + NADH + H+ (R00342, EC 1.1.1.37). Catalysed by malate dehydrogenase: mdh_3 (Mal48_29220).
5) (S)-Malate <=> Fumarate. (S)-Malate <=> Fumarate + H2O (R01082, EC 4.2.1.2). Catalysed by fumarate hydratase, class II: fumC (Mal48_04830).
6) Fumarate <=> Succinate. Quinone + Succinate <=> Hydroquinone + Fumarate (R02164, EC 1.3.5.1). Catalysed by succinate dehydrogenase flavoprotein subunit: frdA (Mal48_12710); succinate dehydrogenase iron-sulfur subunit: frdB (Mal48_12720); succinate dehydrogenase cytochrome b subunit: Mal48_12700.
7) Succinate => Succinyl-CoA. ATP + Succinate + CoA <=> ADP + Orthophosphate + Succinyl-CoA (R00405, EC 6.2.1.5). Catalysed by succinyl-CoA synthetase alpha subunit: sucD_2 (Mal48_48200); succinyl-CoA synthetase beta subunit: sucC (Mal48_27760).
8) Succinyl-CoA => 2-Oxoglutarate. 2 Reduced ferredoxin + Succinyl-CoA + CO2 + 2 H+ <=> 2 Oxidized ferredoxin + 2-Oxoglutarate + CoA (R01197, EC 1.2.7.11, 1.2.7.3). Catalysed by 2-oxoglutarate/2-oxoacid ferredoxin oxidoreductase subunit alpha: korA; 2-oxoglutarate/2-oxoacid ferredoxin oxidoreductase subunit beta: korB.
9) 2-Oxoglutarate => Isocitrate. Reaction R00267. No gene is listed for this step.
10) Isocitrate => cis-Aconitate. Isocitrate <=> cis-Aconitate + H2O (R01900, EC 4.2.1.3). Catalysed by aconitate hydratase A / 2-methylisocitrate dehydratase: acoA (Mal48_09330), acn (Mal48_48270).
11) cis-Aconitate => Citrate. Citrate <=> cis-Aconitate + H2O (R01325, EC 4.2.1.3). Catalysed by aconitate hydratase A / 2-methylisocitrate dehydratase: acoA, acn.
12) Citrate => (3S)-Citryl-CoA. Reaction R01322. No gene is listed for this step.
13) (3S)-Citryl-CoA => Oxaloacetate + Acetyl-CoA. Reaction R00354. No gene is listed for this step.

Further reactions
- Acetyl-CoA => Malonyl-CoA. ATP + Acetyl-CoA + HCO3- <=> ADP + Orthophosphate + Malonyl-CoA (R00742, EC 6.4.1.2). Catalysed by acetyl-CoA carboxylase, biotin carboxylase subunit: accC (Mal48_01110); acetyl-CoA carboxylase carboxyl transferase subunit alpha: accA (Mal48_13130); acetyl-CoA carboxylase carboxyl transferase subunit beta: accD (Mal48_05540); acetyl-CoA carboxylase biotin carboxyl carrier protein: accB (Mal48_01120).
- Acetoacetyl-CoA => Acetyl-CoA. 2 Acetyl-CoA <=> CoA + Acetoacetyl-CoA (R00238, EC 2.3.1.9). Catalysed by acetyl-CoA C-acetyltransferase: thlA (Mal48_44610).
- 10-Formyltetrahydrofolate => 5,10-Methenyltetrahydrofolate. 5,10-Methenyltetrahydrofolate + H2O <=> 10-Formyltetrahydrofolate + H+ (R01655, EC 3.5.4.9). Catalysed by methylenetetrahydrofolate dehydrogenase (NADP+) / methenyltetrahydrofolate cyclohydrolase: folD (Mal48_15720).
- 5,10-Methenyltetrahydrofolate => 5,10-Methylenetetrahydrofolate. 5,10-Methylenetetrahydrofolate + NADP+ <=> 5,10-Methenyltetrahydrofolate + NADPH (R01220, EC 1.5.1.5). Catalysed by methylenetetrahydrofolate dehydrogenase (NADP+) / methenyltetrahydrofolate cyclohydrolase: folD.
- 5,10-Methylenetetrahydrofolate => 5-Methyltetrahydrofolate. 5-Methyltetrahydrofolate + NAD+ <=> 5,10-Methylenetetrahydrofolate + NADH + H+ (R07168, EC 1.5.1.54). Catalysed by methylenetetrahydrofolate reductase (NADH): metF (Mal48_38780).
- Acetate => Acetyl-CoA. ATP + Acetate + CoA <=> AMP + Diphosphate + Acetyl-CoA (R00235, EC 6.2.1.1). Catalysed by acetyl-CoA synthetase: acsA (Mal48_13620).

Modules complete in this genome
- Phosphate acetyltransferase-acetate kinase pathway, acetyl-CoA => acetate (M00579)
